Homologous recombination - Neisseria shayeganii
KEGG pathway nsg03440
Organism: Neisseria shayeganii (Prokaryotes > Bacteria > Betaproteobacteria > Neisseria)
Genes are placed on KEGG's reference pathway by orthology. The organism may not use every step.
Class: Genetic Information Processing > Replication and repair

[Genes]
* recJ (H3L94_02275): single-stranded-DNA-specific exonuclease RecJ [K07462; EC 3.1.-.-]
* ssb (H3L94_06140): single-stranded DNA-binding protein [K03111]
* recO (H3L94_05270): DNA repair protein RecO [K03584]
* recR (H3L94_00680): recombination protein RecR [K06187]
* recA (H3L94_09275): recombinase RecA [K03553]
* polA (H3L94_01545): DNA polymerase I [K02335; EC 2.7.7.7]
* ruvA (H3L94_09615): Holliday junction branch migration protein RuvA [K03550]
* ruvB (H3L94_04125): Holliday junction branch migration DNA helicase RuvB [K03551; EC 5.6.2.4]
* ruvC (H3L94_11230): crossover junction endodeoxyribonuclease RuvC [K01159; EC 3.1.21.10]
* recG (H3L94_06600): ATP-dependent DNA helicase RecG [K03655; EC 5.6.2.4]
* recB (H3L94_00010): exodeoxyribonuclease V subunit beta [K03582; EC 3.1.11.5]
* recC (H3L94_00015): exodeoxyribonuclease V subunit gamma [K03583; EC 3.1.11.5]
* recD (H3L94_04675): exodeoxyribonuclease V subunit alpha [K03581; EC 3.1.11.5]
* dnaE (H3L94_06320): DNA polymerase III subunit alpha [K02337; EC 2.7.7.7]
* dnaN (H3L94_04430): DNA polymerase III subunit beta [K02338; EC 2.7.7.7]
* H3L94_08690: DNA polymerase III subunit beta [K02338; EC 2.7.7.7]
* dnaX (H3L94_10505): DNA polymerase III subunit gamma/tau [K02343; EC 2.7.7.7]
* H3L94_07570: DNA polymerase III subunit delta [K02340; EC 2.7.7.7]
* holB (H3L94_03435): DNA polymerase III subunit delta' [K02341; EC 2.7.7.7]
* dnaQ (H3L94_01905): DNA polymerase III subunit epsilon [K02342; EC 2.7.7.7]
* H3L94_02895: 3'-5' exonuclease [K02342; EC 2.7.7.7]
* H3L94_06815: DNA polymerase III subunit chi [K02339; EC 2.7.7.7]
* H3L94_01845: primosomal protein N' [K04066; EC 5.6.2.4]
* priB (H3L94_00165): primosomal replication protein N [K02686]
